Molybdopterin biosynthesis in Nocardia stercoris

Class: Cofactor biosynthesis. Proteins placed by automatic annotation (unreviewed entries).

Member: molybdopterin molybdotransferase (EC 2.10.1.1). Genes: EBN03_31440 (A0A3M2KR49), EBN03_02470 (A0A3M2LDT2), EBN03_03625 (A0A3M2LE49)
  adenylyl-molybdopterin + molybdate = Mo-molybdopterin + AMP + H(+) [RHEA:35047]
Member: GTP 3',8-cyclase (EC 4.1.99.22). Genes: moaA (EBN03_03620, A0A3M2LM34)
  GTP + AH2 + S-adenosyl-L-methionine = (8S)-3',8-cyclo-7,8-dihydroguanosine 5'-triphosphate + 5'-deoxyadenosine + L-methionine + A + H(+) [RHEA:49576]
Member: cyclic pyranopterin monophosphate synthase (EC 4.6.1.17). Genes: EBN03_03630 (A0A3M2LG69)
  (8S)-3',8-cyclo-7,8-dihydroguanosine 5'-triphosphate = cyclic pyranopterin phosphate + diphosphate [RHEA:49580]
